Organism: Mucilaginibacter arboris. Proteins placed by automatic annotation (unreviewed entries).

Sub-pathway: glycine from L-serine
Step 1 of 1: glycine hydroxymethyltransferase (EC 2.1.2.1). Genes: glyA (GO621_00330, A0A7K1SRM3)
  (6R)-5,10-methylene-5,6,7,8-tetrahydrofolate + glycine + H2O = (6S)-5,6,7,8-tetrahydrofolate + L-serine [RHEA:15481]

Pathway: glycine biosynthesis (amino-acid biosynthesis) in Mucilaginibacter arboris.
